Lipoate biosynthesis in Lederbergia lenta NCTC4824

Genome GCF_900478165.1 (Bacilli); 2 of 3 orthologous groups present.

- LipA, Lipoate synthase (COG0320; EC 2.8.1.8): DQN84_RS01690 (WP_066143320.1, 315 aa)
- LplA, Lipoate-protein ligase A (COG0095; EC 6.3.1.20): DQN84_RS01695 (WP_066143317.1, 278 aa), DQN84_RS14665 (WP_066140618.1, 329 aa), DQN84_RS19110 (WP_066143864.1, 280 aa)
Not found in this genome: LipB (COG0321)
